Acetyl-CoA biosynthesis in Nocardia puris

Class: Metabolic intermediate biosynthesis. Proteins placed by automatic annotation (unreviewed entries).

Sub-pathway: acetyl-CoA from acetate
Step 1 of 2: acetate kinase (EC 2.7.2.1). Genes: ackA (DFR74_110113, A0A366DEB2)
  acetate + ATP = acetyl phosphate + ADP [RHEA:11352]
Step 2 of 2: phosphate acetyltransferase (EC 2.3.1.8). Genes: DFR74_110114 (A0A366DCS2)
  acetyl-CoA + phosphate = acetyl phosphate + CoA [RHEA:19521]
